Glutathione conjugation

Organism: Plasmodium falciparum
Source: Reactome R-PFA-156590; GO: glutathione derivative biosynthetic process (GO:1901687)

Inferred computationally, by protein orthology, from the curated human pathway; names of forms and residue numbers follow that pathway's proteins.

Parent pathway: Phase II - Conjugation of compounds
Sub-pathways:
- Glutathione synthesis and recycling

Steps:

Step 1: Glutathione conjugation of cytosolic substrates
Equation: Electrophilic substrate + GSH => electrophilic substrate:SG
Location: cytosol
Enzyme or catalyst: HPGDS dimer, glutathione transferase activity (EC 2.5.1.18)
Where:
  Electrophilic substrate = any of BPDE, NABQI, CDNB
  BPDE = benzo[a]pyrene diol epoxide I
  NABQI = N-acetyl-1,4-benzoquinone imine
  CDNB = 1-chloro-2,4-dinitrobenzene
  GSH = glutathionate(1-)
  electrophilic substrate:SG = any of BPD-SG conjugate, ACAP-GSH, DNPSG
  BPD-SG conjugate = 7,8-dihydro-7-hydroxy-8S-glutathionylbenzo[a]pyrene
  ACAP-GSH = acetaminophen glutathione conjugate
  DNPSG = S-(2,4-dinitrophenyl)glutathione(1-)
  HPGDS dimer = complex of 2 HPGDS (GST)
Evidence (PubMed): 21668448, 8331657, 16081649, 16548513, 9839448, 12042665, 9551553, 12627223, 22522127, 20083122, 20085333, 8203914, 11327815, 10783391, 10329152, 10587441, 12211029, 8431482, 21106529, 8182750, 16298388
Follows, from another pathway: GSS:Mg2+ dimer synthesizes GSH (in Glutathione synthesis and recycling)

Genes (sub-pathways included) (2): GST, PF3D7_0512200